One subsystem of AGORA2 Bacteroides sp 1 1 6, a genome-scale metabolic model of Bacteroides sp 1 1 6, version 2.01: 12 reactions and 17 genes.

- D-Glyceraldehyde + H+ + NADH <=> Glycerol + NAD+ in the cytosol. alcohol dehydrogenase (glycerol) (EC 1.1.1.1), encoded by 469586.3.peg.1983 or 469586.3.peg.3408. MetaNetX MNXR68334.
- 2 Ferricytochrome c + D-lactate => 2 Ferrocytochrome C + 2 H+ + Pyruvate in the cytosol. D-Lactate dehydrogenase irreversible (EC 1.1.2.4, 1.1.2.5), encoded by 469586.3.peg.4751. MetaNetX MNXR68632.
- D-lactate + NAD+ <=> H+ + NADH + Pyruvate in the cytosol. D-Lactate Dehydrogenase (EC 1.1.1.28), encoded by 469586.3.peg.4751. Rhea 16372; KEGG R00704; MetaNetX MNXR101037.
- CoA + Pyruvate => Acetyl-CoA + Formate in the cytosol. pyruvate formate lyase (EC 2.3.1.54), encoded by (469586.3.peg.1337 and 469586.3.peg.1338) or (469586.3.peg.3906 and 469586.3.peg.3907) or 469586.3.peg.407. MetaNetX MNXR4175.
- Acetyl-CoA + Carboxybiotin-carboxyl-carrier protein => Holocarboxylase (biotin covalent bound to Lys residue of apoC) + Malonyl-CoA in the cytosol. Acetyl-CoA:carbon-dioxide ligase (ADP-forming) (EC 6.4.1.2), encoded by 469586.3.peg.3070 or 469586.3.peg.4492. MetaNetX MNXR48676.
- Acetyl-CoA + CO2 + Reduced ferredoxin <=> CoA + Oxidized ferredoxin + H+ + Pyruvate in the cytosol. Pyruvate-flavodoxin oxidoreductase (EC 1.2.7.-) (EC 1.2.7.1), encoded by 469586.3.peg.3996. MetaNetX MNXR84837.
- H2O + Pyruvate + Ubiquinone-8 => Acetate + CO2 + Ubiquinol-8 in the cytosol. pyruvate oxidase (EC 1.2.2.2), encoded by 469586.3.peg.4067. MetaNetX MNXR55841.
- Acetate + ATP <=> Acetyl phosphate + ADP in the cytosol. acetate kinase (EC 2.7.2.1), encoded by 469586.3.peg.3493. MetaNetX MNXR390.
- Acetyl-CoA + phosphate <=> Acetyl phosphate + CoA in the cytosol. phosphotransacetylase (EC 2.3.1.8), encoded by 469586.3.peg.3492. MetaNetX MNXR4502.
- D-lactate + Ubiquinone-8 => Pyruvate + Ubiquinol-8 in the cytosol. D-lactate dehydrogenase (EC 1.1.2.4), encoded by 469586.3.peg.4751. MetaNetX MNXR69308.
- L-malate + NADP+ => CO2 + NADPH + Pyruvate in the cytosol. Malic Enzyme (NADP) (EC 1.1.1.40), encoded by 469586.3.peg.3116. Rhea 18256; KEGG R00216; MetaNetX MNXR101443.
- Dihydroxyacetone phosphate => methylglyoxal + phosphate in the cytosol. Methylglyoxal Synthase (EC 4.2.3.3), encoded by 469586.3.peg.1494 or 469586.3.peg.4207. Rhea 17940; KEGG R01016; MetaNetX MNXR101551.

Genes: 469586.3.peg.3070, 469586.3.peg.4492, 469586.3.peg.3493, 469586.3.peg.1983, 469586.3.peg.3408, 469586.3.peg.4751, 469586.3.peg.3116, 469586.3.peg.1494, 469586.3.peg.4207, 469586.3.peg.1337, 469586.3.peg.1338, 469586.3.peg.3906, 469586.3.peg.3907, 469586.3.peg.407, 469586.3.peg.3996, 469586.3.peg.4067, 469586.3.peg.3492

Subsystem: Pyruvate metabolism